Pathway: Glutathione metabolism - Cetobacterium somerae
KEGG pathway csom00480
Organism: Cetobacterium somerae (Prokaryotes > Bacteria > Fusobacteriota > Cetobacterium)
Projected from a reference pathway through KEGG orthologs, so not all of it need apply to this organism.
Class: Metabolism > Metabolism of other amino acids

## Reactions
L-Glutamate => gamma-L-Glutamyl-L-cysteine. ATP + L-Glutamate + L-Cysteine <=> ADP + Orthophosphate + gamma-L-Glutamyl-L-cysteine (R00894, EC 6.3.2.2). Catalysed by glutamate---cysteine ligase / glutathione synthase: gshAB (MKD34_03865).
gamma-L-Glutamyl-L-cysteine => Glutathione. ATP + gamma-L-Glutamyl-L-cysteine + Glycine <=> ADP + Orthophosphate + Glutathione (R00497, EC 6.3.2.3). Catalysed by glutamate---cysteine ligase / glutathione synthase: gshAB.
Cys-Gly => Glycine + L-Cysteine. Cys-Gly + H2O <=> L-Cysteine + Glycine (R00899, EC 3.4.11.1). Catalysed by leucyl aminopeptidase: MKD34_03645.
R-S-Cysteinylglycine => S-Substituted L-cysteine + Glycine. R-S-Cysteinylglycine + H2O <=> S-Substituted L-cysteine + Glycine (R04951, EC 3.4.11.1). Catalysed by leucyl aminopeptidase: MKD34_03645.
Putrescine => Spermidine. S-Adenosylmethioninamine + Putrescine <=> 5'-Methylthioadenosine + Spermidine (R01920, EC 2.5.1.16). Catalysed by spermidine synthase: speE (MKD34_01430).
Cadaverine => Aminopropylcadaverine. S-Adenosylmethioninamine + Cadaverine <=> 5'-Methylthioadenosine + Aminopropylcadaverine (R08359, EC 2.5.1.16). Catalysed by spermidine synthase: speE.
